Fe(II) oxidation in Corynebacterium pseudopelargi
Subsystem of Corynebacterium-Pseudopelargi (paromita98/RECONSTRUCTION-OF-GENOME-SCALE-METABOLIC-MODEL), a genome-scale metabolic model of Corynebacterium pseudopelargi. It holds 8 reactions and 7 genes.

reaction | equation | compartment | EC | gene rule | PMID
rxn08976_c0: quinone reductase | H+ + NADH + 2-Demethylmenaquinone 8 => NAD + 2-Demethylmenaquinol 8 | cytosol | 1.6.5.2 | NZ_CP033898_1_1859376_1857973 | -
rxn12750_c0: ubiquinol---cytochrome-c reductase | 2 Cytochrome c3+ [extracellular space] + Ubiquinol-8 [extracellular space] => 2 H+ [cytosol] + 2 Cytochrome c2+ [extracellular space] + Ubiquinone-8 [extracellular space] | several | 7.1.1.8, 1.10.2.2 | NZ_CP033898_1_784495_785265 or NZ_CP033898_1_786488_788098 | -
rxn00058_c0: Ferrocytochrome-c:oxygen oxidoreductase | 4 H+ + O2 + 4 Cytochrome c2+ => 2 H2O + 4 Cytochrome c3+ | cytosol | 1.9.3.1 | NZ_CP033898_1_485598_487316 and NZ_CP033898_1_781643_782737 and NZ_CP033898_1_782764_783192 and NZ_CP033898_1_783684_784298 | -
rxn06106_c0: Ubiquinol:ferricytochrome-c oxidoreductase | 2 Cytochrome c3+ + QH2 => 2 H+ + 2 Cytochrome c2+ + Q | cytosol | 7.1.1.8, 1.10.2.2 | NZ_CP033898_1_784495_785265 or NZ_CP033898_1_786488_788098 | -
rxn10044_c0: cytochrome-c reductase (menaquinol 7: 3 protons) | H+ [cytosol] + 2 Cytochrome c3+ [cytosol] + mql7 [cytosol] <=> 2 Cytochrome c2+ [cytosol] + 3 H+ [extracellular space] + Menaquinone 7 [cytosol] | several | 7.1.1.8, 1.10.2.2 | NZ_CP033898_1_784495_785265 or NZ_CP033898_1_786488_788098 | -
rxn05747_c0: quinone reductase | H+ + NADH + Menaquinone 7 => NAD + mql7 | cytosol | 1.6.5.2 | NZ_CP033898_1_1859376_1857973 | -
rxn06108_c0: NADH:ubiquinone oxidoreductase | H+ + NADH + Q => NAD + QH2 | cytosol | 1.6.5.9 | - | -
rxn13689_c0: cytochrome-c reductase (ubiquinol8: 4 protons translocated) | 2 Cytochrome c3+ [cytosol] + Ubiquinol-8 [cytosol] => 2 Cytochrome c2+ [cytosol] + 2 H+ [extracellular space] + Ubiquinone-8 [cytosol] | several | 7.1.1.8, 1.10.2.2 | NZ_CP033898_1_784495_785265 or NZ_CP033898_1_786488_788098 | -